Flagellar assembly - Lysobacter helvus
KEGG pathway lhx02040
Organism: Lysobacter helvus (Prokaryotes > Bacteria > other Gammaproteobacteria > Lysobacter)
The steps and any description are KEGG's general ones. This genome's genes are matched to them by orthology.
Class: Cellular Processes > Cell motility

Genes
  rpoD (LYSHEL_10670): RNA polymerase sigma factor RpoD [K03086]
  rpoN (LYSHEL_18570): RNA polymerase sigma-54 factor [K03092]
